EMBL GEMs Pseudarthrobacter sulfonivorans Ar51: Starch and sucrose metabolism
Organism: Pseudarthrobacter sulfonivorans Ar51
5 reactions and 5 genes.
The model file names no subsystems; reactions are grouped by the subsystem or pathway that their identifiers have in BiGG, VMH, KEGG or MetaCyc, so a group may be only a fragment of its pathway.

1. Beta-glucosidase (BGLA), EC 3.2.1.74
   H2O + Cellobiose -> 2 D-Glucose  (cytosol)
   Genes: WP_058930606.1 or WP_058932690.1

2. Beta-fructofuranosidase (FFSD1r)
   H2O + Alpha,alpha'-Trehalose 6-phosphate -> D-Fructose + D-Glucose 6-phosphate  (cytosol)
   Genes: WP_058931771.1

3. Maltose 6  phosphate glucosidase (MAL6PG), EC 3.2.1.122
   H2O + Maltose 6'-phosphate -> D-Glucose 6-phosphate + D-Glucose  (cytosol)
   Genes: WP_058931771.1

4. Alpha glucosidase (MALT), EC 3.2.1.20
   H2O + Maltose -> 2 D-Glucose  (cytosol)
   Genes: WP_058930024.1

5. Maltose phosphorylase (MPL), EC 2.4.1.8
   Maltose + Phosphate -> D-Glucose + Beta D Glucose 1 phosphate  (cytosol)
   Genes: WP_058930299.1

Genes: WP_058930606.1, WP_058932690.1, WP_058931771.1, WP_058930024.1, WP_058930299.1